UMP biosynthesis via salvage pathway in Algoriphagus iocasae

Class: Pyrimidine metabolism. Proteins placed by automatic annotation (unreviewed entries).

Other members. Genes: FHS59_002471 (A0A841MIX0)
